Chorismate biosynthesis in Methylovirgula ligni

Class: Metabolic intermediate biosynthesis. Proteins placed by automatic annotation (unreviewed entries).

Sub-pathway: chorismate from D-erythrose 4-phosphate and phosphoenolpyruvate
Step 2 of 7: 3-dehydroquinate synthase (EC 4.2.3.4); shikimate kinase (EC 2.7.1.71). Genes: aroB (DES32_0603, A0A3D9Z2J0)
  7-phospho-2-dehydro-3-deoxy-D-arabino-heptonate = 3-dehydroquinate + phosphate [RHEA:21968]
  shikimate + ATP = 3-phosphoshikimate + ADP + H(+) [RHEA:13121]
Step 3 of 7: 3-dehydroquinate dehydratase (EC 4.2.1.10). Genes: aroQ (DES32_3231, A0A3D9YR29)
  3-dehydroquinate = 3-dehydroshikimate + H2O [RHEA:21096]
Step 4 of 7: shikimate dehydrogenase (NADP(+)) (EC 1.1.1.25). Genes: aroE (DES32_0746, A0A3D9Z2X2)
  shikimate + NADP(+) = 3-dehydroshikimate + NADPH + H(+) [RHEA:17737]
Step 6 of 7: 3-phosphoshikimate 1-carboxyvinyltransferase (EC 2.5.1.19). Genes: aroA (DES32_2577, A0A3D9YY55)
  3-phosphoshikimate + phosphoenolpyruvate = 5-O-(1-carboxyvinyl)-3-phosphoshikimate + phosphate [RHEA:21256]
Step 7 of 7: chorismate synthase (EC 4.2.3.5). Genes: aroC (DES32_1638, A0A3D9Z3T0)
  5-O-(1-carboxyvinyl)-3-phosphoshikimate = chorismate + phosphate [RHEA:21020]
